One subsystem of EMBL GEMs Pelagibaca abyssi JLT2014, a genome-scale metabolic model of Pelagibaca abyssi JLT2014: 4 reactions and 5 genes.
The model file names no subsystems; reactions are grouped by the subsystem or pathway that their identifiers have in BiGG, VMH, KEGG or MetaCyc, so a group may be only a fragment of its pathway.

1. L-alanine dehydrogenase, EC 1.4.1.1
   L-Alanine + H2O + NAD+ => H+ + NADH + Ammonium + Pyruvate  (cytosol)
   Genes: WP_076701926.1

2. Carboxyspermidine dehydrogenase, EC 1.5.1.43
   L-Aspartate 4-semialdehyde + H+ + NADPH + Putrescine => H2O + NADP+ + Carboxyspermidine  (cytosol)
   Genes: WP_076706362.1

3. Carboxynorspermidine decarboxylase, EC 4.1.1.96
   H+ + Carboxyspermidine => CO2 + Spermidine  (cytosol)
   Genes: WP_076706363.1

4. Ornithine transacetylase, EC 2.3.1.35
   N2-Acetyl-L-ornithine + L-Glutamate <=> N-Acetyl-L-glutamate + Ornithine  (cytosol)
   Genes: WP_076699433.1 or WP_076704209.1

Genes: WP_076701926.1, WP_076706363.1, WP_076706362.1, WP_076699433.1, WP_076704209.1

Subsystem: Amino Acid Metabolism